L-serine biosynthesis in Sinomicrobium pectinilyticum

Class: Amino-acid biosynthesis. Proteins placed by automatic annotation (unreviewed entries).

Sub-pathway: L-serine from 3-phospho-D-glycerate
Step 2 of 3: phosphoserine transaminase (EC 2.6.1.52). Genes: serC (ED312_18435, A0A3N0E1K8)
  O-phospho-L-serine + 2-oxoglutarate = 3-phosphooxypyruvate + L-glutamate [RHEA:14329]
  4-(phosphooxy)-L-threonine + 2-oxoglutarate = (R)-3-hydroxy-2-oxo-4-phosphooxybutanoate + L-glutamate [RHEA:16573]
